A KEGG organism pathway
Organism: Bombus bifarius (two-form bumblebee) (Eukaryotes > Animals > Insects > Hymenoptera)
Projected from a reference pathway through KEGG orthologs, so not all of it need apply to this organism.

Reactions:
  4,4-Dimethyl-5alpha-cholesta-8,14,24-trien-3beta-ol => 14-Demethyllanosterol. 14-Demethyllanosterol + NADP+ <=> 4,4-Dimethyl-5alpha-cholesta-8,14,24-trien-3beta-ol + NADPH + H+ (R05639, EC 1.3.1.70). Catalysed by Delta14-sterol reductase (lamin-B receptor): LBR (117205025).
  Cholesterol <=> Cholesterol ester. Acyl-CoA + Cholesterol <=> CoA + Cholesterol ester (R01461, EC 2.3.1.26). Catalysed by sterol O-acyltransferase: 117210741.
  Cholesterol ester => Cholesterol. Cholesterol ester + H2O <=> Cholesterol + Fatty acid (R01462, EC 3.1.1.13). Catalysed by lysosomal acid lipase/cholesteryl ester hydrolase: 117208815, 117211925, 117217008.

The pathway described above: Steroid biosynthesis - Bombus bifarius (two-form bumblebee)
KEGG pathway bbif00100
Class: Metabolism > Lipid metabolism
